# Tyrosine metabolism - Tenacibaculum polynesiense
KEGG pathway tpoy00350
Organism: Tenacibaculum polynesiense (Prokaryotes > Bacteria > Bacteroidota > Tenacibaculum)
Derived from the reference map by orthology, which does not show that the pathway is active here.
Only part of this genome's gene assignments is listed here.
Class: Metabolism > Amino acid metabolism

Reactions:
* L-Tyrosine <=> 3-(4-Hydroxyphenyl)pyruvate. L-Tyrosine + 2-Oxoglutarate <=> 3-(4-Hydroxyphenyl)pyruvate + L-Glutamate (R00734, EC 2.6.1.1, 2.6.1.9). Catalysed by aspartate aminotransferase: T19A14A_0390; histidinol-phosphate aminotransferase: hisC (T19A14A_2250).
* Homogentisate => 4-Maleylacetoacetate. Homogentisate + Oxygen <=> 4-Maleylacetoacetate (R02519, EC 1.13.11.5). Catalysed by homogentisate 1,2-dioxygenase: T19A14A_3609.
